MapMan bin: Amino acid metabolism > biosynthesis > glutamate family
Species: Galdieria sulphuraria
Database: MapMan bin assignment (Mercator4 X4, Ensembl Plants 39)
Identifier: 4.1.1
Parent bin: Amino acid metabolism > biosynthesis
Child terms with annotated genes: Amino acid metabolism > biosynthesis > glutamate family > glutamate-derived amino acids (20); Amino acid metabolism > biosynthesis > glutamate family > histidine (9)

Amino acid metabolism > biosynthesis > glutamate family > glutamate-derived amino acids (20):
Gasu_00120, Gasu_05180, Gasu_05650, Gasu_05770, Gasu_12380, Gasu_12950, Gasu_13380, Gasu_16100, Gasu_21370, Gasu_25400, Gasu_27980, Gasu_28900, Gasu_30780, Gasu_33730, Gasu_37310, Gasu_39960, Gasu_40250, Gasu_42540, Gasu_55350, Gasu_62990

Amino acid metabolism > biosynthesis > glutamate family > histidine (9):
Gasu_00190, Gasu_03320, Gasu_11050, Gasu_17210, Gasu_20860, Gasu_22460, Gasu_26080, Gasu_40470, Gasu_46960
